23S rRNA modification in Saccharobesus litoralis CCB-QB4

Genome GCF_003063625.1 (Gammaproteobacteria); 10 of 12 orthologous groups present.

- RlmE, 23S rRNA U2552 (ribose-2'-O)-methylase RlmE/FtsJ (COG0293; EC 2.1.1.166): C2869_RS11810 (WP_108603125.1, 209 aa)
  uridine(2552) in 23S rRNA + S-adenosyl-L-methionine = 2'-O-methyluridine(2552) in 23S rRNA + S-adenosyl-L-homocysteine + H(+)
- RlmF, 23S rRNA A1618 N6-methylase RlmF (COG3129; EC 2.1.1.181): C2869_RS13150 (WP_228710662.1, 291 aa)
  adenosine(1618) in 23S rRNA + S-adenosyl-L-methionine = N(6)-methyladenosine(1618) in 23S rRNA + S-adenosyl-L-homocysteine + H(+)
- RlmH, 23S rRNA pseudoU1915 N3-methylase RlmH (COG1576; EC 2.1.1.177): C2869_RS18525 (WP_108604350.1, 156 aa)
  pseudouridine(1915) in 23S rRNA + S-adenosyl-L-methionine = N(3)-methylpseudouridine(1915) in 23S rRNA + S-adenosyl-L-homocysteine + H(+)
- RlmJ, 23S rRNA A2030 N6-methylase RlmJ (COG2961; EC 2.1.1.266): C2869_RS19115 (WP_108604445.1, 289 aa)
  adenosine(2030) in 23S rRNA + S-adenosyl-L-methionine = N(6)-methyladenosine(2030) in 23S rRNA + S-adenosyl-L-homocysteine + H(+)
- RlmK, 23S rRNA G2069 N7-methylase RlmK or C1962 C5-methylase RlmI (COG1092; EC 2.1.1.264): C2869_RS01920 (WP_108601354.1, 295 aa), C2869_RS14750 (WP_108603663.1, 703 aa), C2869_RS15850 (WP_108603876.1, 395 aa)
  guanosine(2069) in 23S rRNA + S-adenosyl-L-methionine = N(2)-methylguanosine(2069) in 23S rRNA + S-adenosyl-L-homocysteine + H(+)
- RlmL, 23S rRNA G2445 N2-methylase RlmL (COG0116; EC 2.1.1.173): C2869_RS14750 (WP_108603663.1, 703 aa)
  guanosine(2445) in 23S rRNA + S-adenosyl-L-methionine = N(2)-methylguanosine(2445) in 23S rRNA + S-adenosyl-L-homocysteine + H(+)
- RlmM, 23S rRNA C2498 (ribose-2'-O)-methylase RlmM (COG2933; EC 2.1.1.186): C2869_RS15860 (WP_108603878.1, 352 aa)
  cytidine(2498) in 23S rRNA + S-adenosyl-L-methionine = 2'-O-methylcytidine(2498) in 23S rRNA + S-adenosyl-L-homocysteine + H(+)
- RlmN, 23S rRNA A2503 and tRNA A37 adenine C2-methylase RlmN (COG0820; EC 2.1.1.192): C2869_RS18170 (WP_108604283.1, 374 aa)
  (1) adenosine(2503) in 23S rRNA + 2 reduced [2Fe-2S]-[ferredoxin] + 2 S-adenosyl-L-methionine = 2-methyladenosine(2503) in 23S rRNA + 5'-deoxyadenosine + L-methionine + 2 oxidized [2Fe-2S]-[ferredoxin] + S-adenosyl-L-homocysteine. (2) adenosine(37) in tRNA + 2 reduced [2Fe-2S]-[ferredoxin] + 2 S-adenosyl-L-methionine = 2-methyladenosine(37) in tRNA + 5'-deoxyadenosine + L-methionine + 2 oxidized [2Fe-2S]-[ferredoxin] + S-adenosyl-L-homocysteine
- RlhA, 23S rRNA C2501 and tRNA U34 5'-hydroxylation protein RlhA/YrrN/YrrO (COG0826): C2869_RS00145 (WP_108601024.1, 478 aa), C2869_RS04690 (WP_108601851.1, 331 aa), C2869_RS04695 (WP_108601852.1, 290 aa)
- RluA, 23S rRNA- or tRNA-specific pseudouridine synthase RluA (COG0564; EC 5.4.99.28;EC 5.4.99.29): C2869_RS05660 (WP_108602030.1, 316 aa), C2869_RS10750 (WP_108602939.1, 223 aa), C2869_RS13020 (WP_108603354.1, 327 aa), C2869_RS14715 (WP_108605073.1, 226 aa), C2869_RS14890 (WP_108603696.1, 246 aa)
  uridine(32) in tRNA = pseudouridine(32) in tRNA; uridine(746) in 23S rRNA = pseudouridine(746) in 23S rRNA
Not found in this genome: MrnC (COG1939), YhaM (COG3481)
